Organism: Elaeis guineensis
Source: MapMan bin assignment (PLAZA 5.0)

Genes assigned to this bin (1):
- p5.00_sc00149_p0047

MapMan bin: Coenzyme metabolism > molybdenum cofactor biosynthesis > molybdenum ion insertion > bifunctional molybdopterin adenylyltransferase and molybdenumtransferase (CNX1)
Identifier: 7.1.3.1
Parent bin: Coenzyme metabolism > molybdenum cofactor biosynthesis > molybdenum ion insertion
